Vitamin B6 metabolism - Congregibacter variabilis
KEGG pathway cvb00750
Organism: Congregibacter variabilis (Prokaryotes > Bacteria > other Gammaproteobacteria > Congregibacter)
Derived from the reference map by orthology, which does not show that the pathway is active here.
Class: Metabolism > Metabolism of cofactors and vitamins

[Pyridoxal phosphate biosynthesis, erythrose-4P => pyridoxal-P (module M00124, complete in this genome)]
1) D-Erythrose 4-phosphate <=> 4-Phospho-D-erythronate. D-Erythrose 4-phosphate + NAD+ + H2O <=> 4-Phospho-D-erythronate + NADH + H+ (R01825, EC 1.2.1.72). Catalysed by D-erythrose 4-phosphate dehydrogenase: R0135_11300.
2) 4-Phospho-D-erythronate <=> 2-Oxo-3-hydroxy-4-phosphobutanoate. 4-Phospho-D-erythronate + NAD+ <=> 2-Oxo-3-hydroxy-4-phosphobutanoate + NADH + H+ (R04210, EC 1.1.1.290). Catalysed by erythronate-4-phosphate dehydrogenase: R0135_02340.
3) 2-Oxo-3-hydroxy-4-phosphobutanoate <=> O-Phospho-4-hydroxy-L-threonine. O-Phospho-4-hydroxy-L-threonine + 2-Oxoglutarate <=> 2-Oxo-3-hydroxy-4-phosphobutanoate + L-Glutamate (R05085, EC 2.6.1.52). Catalysed by phosphoserine aminotransferase: serC (R0135_06810).
4) O-Phospho-4-hydroxy-L-threonine => 2-Amino-3-oxo-4-phosphonooxybutyrate. O-Phospho-4-hydroxy-L-threonine + NAD+ <=> 2-Amino-3-oxo-4-phosphonooxybutyrate + NADH + H+ (R05681, EC 1.1.1.262). Catalysed by 4-hydroxythreonine-4-phosphate dehydrogenase: pdxA (R0135_14490).
5) 2-Amino-3-oxo-4-phosphonooxybutyrate => 3-Amino-2-oxopropyl phosphate. 2-Amino-3-oxo-4-phosphonooxybutyrate <=> 3-Amino-2-oxopropyl phosphate + CO2 (R07406, EC 1.1.1.262). Catalysed by 4-hydroxythreonine-4-phosphate dehydrogenase: pdxA.
6) 3-Amino-2-oxopropyl phosphate => Pyridoxine phosphate. 3-Amino-2-oxopropyl phosphate + 1-Deoxy-D-xylulose 5-phosphate <=> Pyridoxine phosphate + Orthophosphate + 2 H2O (R05838, EC 2.6.99.2). Catalysed by pyridoxine 5-phosphate synthase: R0135_06880.
7) Pyridoxine phosphate => Pyridoxal phosphate. Pyridoxine phosphate + Oxygen <=> Hydrogen peroxide + Pyridoxal phosphate (R00278, EC 1.4.3.5). Catalysed by pyridoxamine 5'-phosphate oxidase: pdxH (R0135_14885).

[Further reactions]
* O-Phospho-4-hydroxy-L-threonine => 4-Hydroxy-L-threonine. O-Phospho-4-hydroxy-L-threonine + H2O <=> 4-Hydroxy-L-threonine + Orthophosphate (R05086, EC 4.2.3.1). Catalysed by threonine synthase: thrC (R0135_00780).
* Pyridoxine <=> Pyridoxal. Pyridoxine + Oxygen <=> Pyridoxal + Hydrogen peroxide (R01711, EC 1.4.3.5). Catalysed by pyridoxamine 5'-phosphate oxidase: pdxH.
* Pyridoxamine phosphate => Pyridoxal phosphate. Pyridoxamine phosphate + H2O + Oxygen <=> Pyridoxal phosphate + Ammonia + Hydrogen peroxide (R00277, EC 1.4.3.5). Catalysed by pyridoxamine 5'-phosphate oxidase: pdxH.
* Pyridoxamine <=> Pyridoxal. Pyridoxamine + H2O + Oxygen <=> Pyridoxal + Ammonia + Hydrogen peroxide (R01710, EC 1.4.3.5). Catalysed by pyridoxamine 5'-phosphate oxidase: pdxH.

[Compounds on the reference map, across all species]
Pyridoxal phosphate; L-Glutamine; D-Ribose 5-phosphate; D-Glyceraldehyde 3-phosphate; Succinate semialdehyde; Pyridoxal; Glycolaldehyde; D-Erythrose 4-phosphate; Pyridoxine; Pyridoxamine; Pyridoxine phosphate; Pyridoxamine phosphate; 4-Pyridoxate; 4-Pyridoxolactone; 2-(Acetamidomethylene)succinate; 3-Hydroxy-2-methylpyridine-5-carboxylate; 4-Phospho-D-erythronate; 2-(Hydroxymethyl)-4-oxobutanoate; 3-Hydroxy-2-methylpyridine-4,5-dicarboxylate; 2-(Hydroxymethyl)-3-(acetamidomethylene)succinate; 3-Hydroxy-4-hydroxymethyl-2-methylpyridine-5-carboxylate; 2-Methyl-3-hydroxy-5-formylpyridine-4-carboxylate; Isopyridoxal; 5-Pyridoxolactone; 2-Oxo-3-hydroxy-4-phosphobutanoate; O-Phospho-4-hydroxy-L-threonine; 4-Hydroxy-L-threonine; 2-Amino-3-oxo-4-phosphonooxybutyrate; 3-Amino-2-oxopropyl phosphate

[Modules complete in this genome]
* Pyridoxal phosphate biosynthesis, erythrose-4P => pyridoxal-P (M00124)

[Related pathways]
* Glycolysis / Gluconeogenesis; Pentose phosphate pathway; Glyoxylate and dicarboxylate metabolism; Butanoate metabolism; Thiamine metabolism
